Protein export - Pseudomonas chlororaphis PA23
KEGG pathway pch03060
Organism: Pseudomonas chlororaphis PA23 (Prokaryotes > Bacteria > other Gammaproteobacteria > Pseudomonas)
Genes are placed on KEGG's reference pathway by orthology. The organism may not use every step.
Class: Genetic Information Processing > Folding, sorting and degradation

## Genes
secY (EY04_28665): preprotein translocase subunit SecY [K03076]
EY04_28830: preprotein translocase subunit SecE [K03073]
secD (EY04_25310): preprotein translocase subunit SecD [K03072]
EY04_25305: preprotein translocase subunit SecF [K03074]
EY04_25315: preprotein translocase subunit YajC [K03210]
EY04_29495: membrane protein insertase [K03217]
secA (EY04_24360): preprotein translocase subunit SecA [K03070; EC 7.4.2.8]
EY04_01245: preprotein translocase subunit SecB [K03071]
EY04_04820: RNA-binding protein [K03106; EC 3.6.5.4]
EY04_31335: cell division protein FtsY [K03110]
tatA (EY04_01480): preprotein translocase subunit SecA [K03116]
tatB (EY04_01475): preprotein translocase [K03117]
EY04_01470: twin-arginine protein translocation system subunit TatC [K03118]
EY04_04700: signal peptidase [K03100; EC 3.4.21.89]
EY04_27030: peptidase A8 [K03101; EC 3.4.23.36]
